UDP-D-xylose biosynthesis

Organism: Oryza longistaminata
Source: Plant Reactome R-OLO-1119563

Inferred computationally, by protein orthology, from the curated rice pathway; names of forms and residue numbers follow that pathway's proteins.

Parent pathway: Carbohydrate metabolism

Steps in order:

(1) UDP-glucose 6-dehydrogenase
Equation: UDP-Glc + H2O + 2 NAD+ -> UDP-GlcA + 2 NADH
Compartment: cytosol
Catalysed by: UDP-glucose 6-dehydrogenase, UDP-glucose 6-dehydrogenase activity (EC 1.1.1.22)
Where:
  UDP-Glc = UDP-alpha-D-glucose(2-)
  UDP-GlcA = UDP-alpha-D-glucuronate(3-)
  UDP-glucose 6-dehydrogenase = any of KN539292.1_FG008, KN539292.1_FG002, KN538781.1_FG047
Follows, from another pathway: UDP-glucose 4-epimerase (in Galactose degradation II)
Next: step 2

(2) UDP-glucuronate decarboxylase
Equation: UDP-GlcA -> UDP-Xyl + CO2
Compartment: cytosol
Catalysed by: UDP-glucuronate decarboxylase., UDP-glucuronate decarboxylase activity (EC 4.1.1.35)
Where:
  UDP-Xyl = UDP-alpha-D-xylose(2-)
  UDP-glucuronate decarboxylase. = any of KN541729.1_FG003, KN538778.1_FG042

Members (5): KN538778.1_FG042, KN538781.1_FG047, KN539292.1_FG002, KN539292.1_FG008, KN541729.1_FG003